# Phosphatidylinositol signaling system - Drepanopeziza brunnea
KEGG pathway mbe04070
Organism: Drepanopeziza brunnea (Eukaryotes > Fungi > Ascomycetes > Leotiomycetes)
Genes are placed on KEGG's reference pathway by orthology. The organism may not use every step.
Class: Environmental Information Processing > Signal transduction

[Reactions]
- 1D-myo-Inositol 3-phosphate => myo-Inositol. 1D-myo-Inositol 3-phosphate + H2O <=> myo-Inositol + Orthophosphate (R01187, EC 3.1.3.25). Catalysed by myo-inositol-1(or 4)-monophosphatase: MBM_00577, MBM_07855.
- myo-Inositol + CDP-diacylglycerol => 1-Phosphatidyl-D-myo-inositol. CDP-diacylglycerol + myo-Inositol <=> CMP + 1-Phosphatidyl-D-myo-inositol (R01802, EC 2.7.8.11). Catalysed by CDP-diacylglycerol--inositol 3-phosphatidyltransferase: MBM_07668.
- 1-Phosphatidyl-D-myo-inositol => 1,2-Diacyl-sn-glycerol + Inositol 1-phosphate. 1-Phosphatidyl-D-myo-inositol + H2O <=> Inositol 1-phosphate + 1,2-Diacyl-sn-glycerol (R03332, EC 3.1.4.11). Catalysed by phosphatidylinositol phospholipase C, delta: MBM_06059, MBM_09817.
- Inositol 1-phosphate => myo-Inositol. Inositol 1-phosphate + H2O <=> myo-Inositol + Orthophosphate (R01185, EC 3.1.3.25). Catalysed by myo-inositol-1(or 4)-monophosphatase: MBM_00577, MBM_07855.
- Phosphatidate => CDP-diacylglycerol. CTP + Phosphatidate <=> Diphosphate + CDP-diacylglycerol (R01799, EC 2.7.7.41). Catalysed by phosphatidate cytidylyltransferase: MBM_03270.
- 1-Phosphatidyl-D-myo-inositol => 1-Phosphatidyl-1D-myo-inositol 4-phosphate. ATP + 1-Phosphatidyl-D-myo-inositol <=> ADP + 1-Phosphatidyl-1D-myo-inositol 4-phosphate (R03361, EC 2.7.1.67). Catalysed by phosphatidylinositol 4-kinase A: MBM_06225; phosphatidylinositol 4-kinase type 2: MBM_01672; phosphatidylinositol 4-kinase B: MBM_00312.
- 1-Phosphatidyl-1D-myo-inositol 4-phosphate => 1-Phosphatidyl-D-myo-inositol 4,5-bisphosphate. ATP + 1-Phosphatidyl-1D-myo-inositol 4-phosphate <=> ADP + 1-Phosphatidyl-D-myo-inositol 4,5-bisphosphate (R03469, EC 2.7.1.68). Catalysed by 1-phosphatidylinositol-4-phosphate 5-kinase: MBM_02972.
- 1-Phosphatidyl-D-myo-inositol 4,5-bisphosphate => D-myo-Inositol 1,4,5-trisphosphate + 1,2-Diacyl-sn-glycerol. 1-Phosphatidyl-D-myo-inositol 4,5-bisphosphate + H2O <=> D-myo-Inositol 1,4,5-trisphosphate + 1,2-Diacyl-sn-glycerol (R03435, EC 3.1.4.11). Catalysed by phosphatidylinositol phospholipase C, delta: MBM_06059, MBM_09817.
- myo-Inositol 4-phosphate => myo-Inositol. myo-Inositol 4-phosphate + H2O <=> myo-Inositol + Orthophosphate (R01186, EC 3.1.3.25). Catalysed by myo-inositol-1(or 4)-monophosphatase: MBM_00577, MBM_07855.
- 1D-myo-Inositol 1,3,4,6-tetrakisphosphate => 1D-myo-Inositol 1,3,4,5,6-pentakisphosphate. ATP + 1D-myo-Inositol 1,3,4,6-tetrakisphosphate <=> ADP + 1D-myo-Inositol 1,3,4,5,6-pentakisphosphate (R03478, EC 2.7.1.140). Catalysed by inositol-polyphosphate multikinase: MBM_03256.
- 1D-myo-Inositol 1,3,4,5,6-pentakisphosphate => Phytic acid. Phytic acid + ADP <=> 1D-myo-Inositol 1,3,4,5,6-pentakisphosphate + ATP (R05202, EC 2.7.1.158). Catalysed by inositol-pentakisphosphate 2-kinase: MBM_00301.
- Phytic acid => 1-Diphosinositol pentakisphosphate. ATP + Phytic acid <=> ADP + 1-Diphosinositol pentakisphosphate (R05799, EC 2.7.4.24). Catalysed by inositol-hexakisphosphate/diphosphoinositol-pentakisphosphate 1-kinase: MBM_00531.
- 1-Diphosinositol pentakisphosphate => 1D-myo-Inositol 1,5-bis(diphosphate) 2,3,4,6-tetrakisphosphate. ATP + 1-Diphosinositol pentakisphosphate <=> ADP + 1D-myo-Inositol 1,5-bis(diphosphate) 2,3,4,6-tetrakisphosphate (R10548, EC 2.7.4.21). Catalysed by inositol-hexakisphosphate 5-kinase: MBM_06401.
- Phytic acid => 5-PP-InsP5. ATP + Phytic acid <=> ADP + 5-PP-InsP5 (R09087, EC 2.7.4.21). Catalysed by inositol-hexakisphosphate 5-kinase: MBM_06401.
- 5-PP-InsP5 => 1D-myo-Inositol 1,5-bis(diphosphate) 2,3,4,6-tetrakisphosphate. ATP + 5-PP-InsP5 <=> ADP + 1D-myo-Inositol 1,5-bis(diphosphate) 2,3,4,6-tetrakisphosphate (R08964, EC 2.7.4.24). Catalysed by inositol-hexakisphosphate/diphosphoinositol-pentakisphosphate 1-kinase: MBM_00531.
- 1D-myo-Inositol 1,3,4,5-tetrakisphosphate => 1D-myo-Inositol 1,3,4,5,6-pentakisphosphate. ATP + 1D-myo-Inositol 1,3,4,5-tetrakisphosphate <=> ADP + 1D-myo-Inositol 1,3,4,5,6-pentakisphosphate (R10953, EC 2.7.1.151). Catalysed by inositol-polyphosphate multikinase: MBM_03256.
- D-myo-Inositol 1,4,5-trisphosphate => 1D-myo-Inositol 1,4,5,6-tetrakisphosphate. ATP + D-myo-Inositol 1,4,5-trisphosphate <=> ADP + 1D-myo-Inositol 1,4,5,6-tetrakisphosphate (R05800, EC 2.7.1.151). Catalysed by inositol-polyphosphate multikinase: MBM_03256.
- 1D-myo-Inositol 1,4,5,6-tetrakisphosphate => 1D-myo-Inositol 1,3,4,5,6-pentakisphosphate. ATP + 1D-myo-Inositol 1,4,5,6-tetrakisphosphate <=> ADP + 1D-myo-Inositol 1,3,4,5,6-pentakisphosphate (R05801, EC 2.7.1.151). Catalysed by inositol-polyphosphate multikinase: MBM_03256.
- 1-Phosphatidyl-D-myo-inositol 4,5-bisphosphate => 1-Phosphatidyl-1D-myo-inositol 4-phosphate. 1-Phosphatidyl-D-myo-inositol 4,5-bisphosphate + H2O <=> 1-Phosphatidyl-1D-myo-inositol 4-phosphate + Orthophosphate (R04404, EC 3.1.3.36). Catalysed by inositol polyphosphate 5-phosphatase INPP5B/F: MBM_08782; synaptojanin: MBM_04833.
- 1-Phosphatidyl-D-myo-inositol => 1-Phosphatidyl-1D-myo-inositol 3-phosphate. ATP + 1-Phosphatidyl-D-myo-inositol <=> ADP + 1-Phosphatidyl-1D-myo-inositol 3-phosphate (R03362, EC 2.7.1.137). Catalysed by phosphatidylinositol 3-kinase: MBM_07534.
- 1-Phosphatidyl-1D-myo-inositol 3-phosphate => 1-Phosphatidyl-1D-myo-inositol 3,5-bisphosphate. ATP + 1-Phosphatidyl-1D-myo-inositol 3-phosphate <=> ADP + 1-Phosphatidyl-1D-myo-inositol 3,5-bisphosphate (R05802, EC 2.7.1.150). Catalysed by 1-phosphatidylinositol-3-phosphate 5-kinase: MBM_09238.
- 1-Phosphatidyl-1D-myo-inositol 3,5-bisphosphate => 1-Phosphatidyl-1D-myo-inositol 5-phosphate. 1-Phosphatidyl-1D-myo-inositol 3,5-bisphosphate + H2O <=> 1-Phosphatidyl-1D-myo-inositol 5-phosphate + Orthophosphate (R10928, EC 3.1.3.95). Catalysed by myotubularin-related protein 6/7/8: MBM_02151.
- Phosphatidylinositol-3,4,5-trisphosphate => 1-Phosphatidyl-1D-myo-inositol 3,4-bisphosphate. Phosphatidylinositol-3,4,5-trisphosphate + H2O <=> 1-Phosphatidyl-1D-myo-inositol 3,4-bisphosphate + Orthophosphate (R09827, EC 3.1.3.36). Catalysed by inositol polyphosphate 5-phosphatase INPP5B/F: MBM_08782; synaptojanin: MBM_04833.
- 1-Phosphatidyl-1D-myo-inositol 4-phosphate => 1,2-Diacyl-sn-glycerol + 1D-myo-Inositol 1,4-bisphosphate. 1-Phosphatidyl-1D-myo-inositol 4-phosphate + H2O <=> 1D-myo-Inositol 1,4-bisphosphate + 1,2-Diacyl-sn-glycerol (R10952, EC 3.1.4.11). Catalysed by phosphatidylinositol phospholipase C, delta: MBM_06059, MBM_09817.
- 1-Phosphatidyl-1D-myo-inositol 4-phosphate => 1-Phosphatidyl-D-myo-inositol. 1-Phosphatidyl-1D-myo-inositol 4-phosphate + H2O <=> 1-Phosphatidyl-D-myo-inositol + Orthophosphate (R11680, EC 3.1.3.-). Catalysed by phosphatidylinositol 4-phosphatase: MBM_04751.
- 1-Phosphatidyl-D-myo-inositol => 1-Phosphatidyl-1D-myo-inositol 5-phosphate. ATP + 1-Phosphatidyl-D-myo-inositol <=> ADP + 1-Phosphatidyl-1D-myo-inositol 5-phosphate (R10951, EC 2.7.1.150). Catalysed by 1-phosphatidylinositol-3-phosphate 5-kinase: MBM_09238.

[Other genes on the map]
- MBM_00293: calmodulin [K02183]
- MBM_07450: calmodulin [K02183]
- MBM_00835: protein kinase C [K02677; EC 2.7.11.13]
